A KEGG organism pathway
Organism: Bombus fervidus (golden northern bumble bee)
Projected from a reference pathway through KEGG orthologs, so not all of it need apply to this organism.
Only part of this genome's gene assignments is listed here.

[Reactions]
* D-Glyceraldehyde 3-phosphate <=> Glycerone phosphate (R01015, EC 5.3.1.1). Catalysed by triosephosphate isomerase (TIM): Tpi (139995904).
* D-Glyceraldehyde 3-phosphate + Glycerone phosphate => D-Fructose 1,6-bisphosphate. D-Fructose 1,6-bisphosphate <=> Glycerone phosphate + D-Glyceraldehyde 3-phosphate (R01068, EC 4.1.2.13). Catalysed by fructose-bisphosphate aldolase, class I: Ald1 (139997806).
* D-Erythrose 4-phosphate + Glycerone phosphate => Sedoheptulose 1,7-bisphosphate. Sedoheptulose 1,7-bisphosphate <=> Glycerone phosphate + D-Erythrose 4-phosphate (R01829, EC 4.1.2.13). Catalysed by fructose-bisphosphate aldolase, class I: Ald1.
* Oxaloacetate => (S)-Malate. (S)-Malate + NAD+ <=> Oxaloacetate + NADH + H+ (R00342, EC 1.1.1.37). Catalysed by malate dehydrogenase: LOC139988362 (139988362), Mdh2 (139993889).

This pathway is Carbon fixation in photosynthetic organisms - Bombus fervidus (golden northern bumble bee).
KEGG pathway bfer00710
Class: Metabolism > Energy metabolism
